7,8-dihydroneopterin triphosphate biosynthesis in Streptomyces palmae

Class: Cofactor biosynthesis. Proteins placed by automatic annotation (unreviewed entries).

Sub-pathway: 7,8-dihydroneopterin triphosphate from GTP
Step 1 of 1: GTP cyclohydrolase I (EC 3.5.4.16). Genes: E4099_20150 (A0A4Z0H0F3), folE (E4099_06780, A0A4Z0HAL7)
  GTP + H2O = 7,8-dihydroneopterin 3'-triphosphate + formate + H(+) [RHEA:17473]
